Pathway: Benzoate degradation - Rodentibacter abscessus
KEGG pathway rabs00362
Organism: Rodentibacter abscessus (Prokaryotes > Bacteria > other Gammaproteobacteria > Rodentibacter)
Projected from a reference pathway through KEGG orthologs, so not all of it need apply to this organism.
Only part of this genome's gene assignments is listed here.
Class: Metabolism > Xenobiotics biodegradation and metabolism

## Reactions
Cyclohexane-1-carboxylate => trans-4-Hydroxycyclohexanecarboxylate. Cyclohexane-1-carboxylate + 2 Reduced ferredoxin + Oxygen + 2 H+ <=> trans-4-Hydroxycyclohexanecarboxylate + 2 Oxidized ferredoxin + H2O (R13327, EC 1.14.15.40). Catalysed by ferredoxin, 2Fe-2S: fdx (THUN1654_09730).
Acetoacetyl-CoA => Acetyl-CoA. 2 Acetyl-CoA <=> CoA + Acetoacetyl-CoA (R00238, EC 2.3.1.9). Catalysed by acetyl-CoA C-acetyltransferase: THUN1654_12860.
Glutaconyl-1-CoA => Crotonoyl-CoA. Glutaconyl-1-CoA <=> Crotonoyl-CoA + CO2 (R03028, EC 1.3.8.6, 7.2.4.5). Catalysed by carboxybiotin decarboxylase: THUN1654_16890.
